S-adenosylmethioninamine biosynthesis in Amycolatopsis antarctica

Class: Amine and polyamine biosynthesis. Proteins placed by automatic annotation (unreviewed entries).

Sub-pathway: S-adenosylmethioninamine from S-adenosyl-L-methionine
Step 1 of 1: adenosylmethionine decarboxylase (EC 4.1.1.50). Genes: speD (CFN78_05460, A0A263D970)
  S-adenosyl-L-methionine + H(+) = S-adenosyl 3-(methylsulfanyl)propylamine + CO2 [RHEA:15981]
